One subsystem of EMBL GEMs Maritimibacter alkaliphilus HTCC2654, a genome-scale metabolic model of Maritimibacter alkaliphilus HTCC2654: 9 reactions and 10 genes.
The model file names no subsystems; reactions are grouped by the subsystem or pathway that their identifiers have in BiGG, VMH, KEGG or MetaCyc, so a group may be only a fragment of its pathway.

reaction | equation | compartment | EC | gene rule | PMID
Acetyl-CoA synthetase | Acetate + ATP + Coenzyme A => Acetyl-CoA + AMP + Diphosphate | cytosol | 6.2.1.1 | WP_008329581.1 or WP_008329860.1 or WP_008330301.1 | -
Succinyl-CoA:acetate CoA transferase | Acetate + Succinyl-CoA <=> Acetyl-CoA + Succinate | cytosol | 2.8.3.18 | WP_008327810.1 | -
Alcohol dehydrogenase (ethanol) | Ethanol + Nicotinamide adenine dinucleotide <=> Acetaldehyde + H+ + Nicotinamide adenine dinucleotide - reduced | cytosol | 1.1.1.71 | WP_008333770.1 | -
Aldose reductase (acetol) | Acetol + H+ + Nicotinamide adenine dinucleotide phosphate - reduced => (S)-Propane-1,2-diol + Nicotinamide adenine dinucleotide phosphate | cytosol | - | - | -
D-Lactaldehyde NAD+ oxidoreductase (glutathione-formylating) | Reduced glutathione + D-Lactaldehyde + Nicotinamide adenine dinucleotide <=> H+ + (R)-S-Lactoylglutathione + Nicotinamide adenine dinucleotide - reduced | cytosol | - | WP_008333770.1 | -
D-lactate dehydrogenase | D-Lactate + Nicotinamide adenine dinucleotide <=> H+ + Nicotinamide adenine dinucleotide - reduced + Pyruvate | cytosol | 1.1.1.28 | WP_008327499.1 | -
Pyruvate flavodoxin oxidoreductase | Coenzyme A + H+ + Pyruvate + Flavodoxin (oxidized) - obsolete => Acetyl-CoA + CO2 + Flavodoxin (reduced) - obsolete | cytosol | 1.2.7.-, 1.2.7.1 | WP_008334242.1 and WP_040884199.1 | -
Pyruvate decarboxylase | H+ + Pyruvate => Acetaldehyde + CO2 | cytosol | 4.1.1.1 | WP_008334153.1 | -
Oxaloacetate decarboxylase | H+ + Oxaloacetate => CO2 + Pyruvate | cytosol | 4.1.1.3 | WP_008328759.1 | -

Subsystem: Pyruvate metabolism